MapMan bin: Protein translocation > mitochondrion > inner mitochondrion membrane TIM22 insertion system > component Tim22
Species: Chenopodium quinoa
Database: MapMan bin assignment (PLAZA 5.0)
Identifier: 23.2.4.1
Parent bin: Protein translocation > mitochondrion > inner mitochondrion membrane TIM22 insertion system

Genes assigned to this bin (2):
- LOC110684180 (mitochondrial import inner membrane translocase subunit TIM22-4-like)
- LOC110688530 (mitochondrial import inner membrane translocase subunit TIM22-4-like)
